Organism: Allium sativum
Source: MapMan bin assignment (PLAZA 5.0)

Genes assigned to this bin (3):
- Asa5G01249
- Asa6G03830
- Asa1G01697

MapMan bin: Chromatin organisation > post-translational histone modification > histone deacetylation > HD1 histone deacetylase family > class-II histone deacetylase
Identifier: 12.3.2.1.2
Parent bin: Chromatin organisation > post-translational histone modification > histone deacetylation > HD1 histone deacetylase family
